A KEGG organism pathway
Organism: Pseudochrobactrum algeriensis (Prokaryotes > Bacteria > Alphaproteobacteria > Pseudochrobactrum)
Projected from a reference pathway through KEGG orthologs, so not all of it need apply to this organism.
Only part of this genome's gene assignments is listed here.

[Reactions]
  GTP => Formamidopyrimidine nucleoside triphosphate. GTP + H2O <=> Formamidopyrimidine nucleoside triphosphate (R00428, EC 3.5.4.16). Catalysed by GTP cyclohydrolase IA: folE (KHQ08_08750).
  Formamidopyrimidine nucleoside triphosphate => 2,5-Diaminopyrimidine nucleoside triphosphate. Formamidopyrimidine nucleoside triphosphate + H2O <=> 2,5-Diaminopyrimidine nucleoside triphosphate + Formate (R05046, EC 3.5.4.16). Catalysed by GTP cyclohydrolase IA: folE.
  2,5-Diaminopyrimidine nucleoside triphosphate <=> 2,5-Diamino-6-(5'-triphosphoryl-3',4'-trihydroxy-2'-oxopentyl)-amino-4-oxopyrimidine (R05048, EC 3.5.4.16). Catalysed by GTP cyclohydrolase IA: folE.
  2,5-Diamino-6-(5'-triphosphoryl-3',4'-trihydroxy-2'-oxopentyl)-amino-4-oxopyrimidine => 7,8-Dihydroneopterin 3'-triphosphate. 7,8-Dihydroneopterin 3'-triphosphate + H2O <=> 2,5-Diamino-6-(5'-triphosphoryl-3',4'-trihydroxy-2'-oxopentyl)-amino-4-oxopyrimidine (R04639, EC 3.5.4.16). Catalysed by GTP cyclohydrolase IA: folE.
  7,8-Dihydroneopterin => 6-(Hydroxymethyl)-7,8-dihydropterin. 7,8-Dihydroneopterin <=> Glycolaldehyde + 6-(Hydroxymethyl)-7,8-dihydropterin (R03504, EC 4.1.2.25). Catalysed by 7,8-dihydroneopterin aldolase/epimerase/oxygenase: folB (KHQ08_10055).
  6-(Hydroxymethyl)-7,8-dihydropterin => 6-Hydroxymethyl-7,8-dihydropterin diphosphate. ATP + 6-(Hydroxymethyl)-7,8-dihydropterin <=> AMP + 6-Hydroxymethyl-7,8-dihydropterin diphosphate (R03503, EC 2.7.6.3). Catalysed by 2-amino-4-hydroxy-6-hydroxymethyldihydropteridine diphosphokinase: folK (KHQ08_10050).
  6-(Hydroxymethyl)-7,8-dihydropterin => Dihydropteroate. 6-(Hydroxymethyl)-7,8-dihydropterin + 4-Aminobenzoate <=> Dihydropteroate + H2O (R03066, EC 2.5.1.15). Catalysed by dihydropteroate synthase: folP (KHQ08_10060).
  6-Hydroxymethyl-7,8-dihydropterin diphosphate => Dihydropteroate. 6-Hydroxymethyl-7,8-dihydropterin diphosphate + 4-Aminobenzoate <=> Diphosphate + Dihydropteroate (R03067, EC 2.5.1.15). Catalysed by dihydropteroate synthase: folP.
  GTP => 2,5-Diamino-6-(5-phospho-D-ribosylamino)pyrimidin-4(3H)-one. GTP + 4 H2O <=> Formate + 2,5-Diamino-6-(5-phospho-D-ribosylamino)pyrimidin-4(3H)-one + 2 Orthophosphate (R00425, EC 3.5.4.25). Catalysed by 3,4-dihydroxy 2-butanone 4-phosphate synthase / GTP cyclohydrolase II: ribB (KHQ08_05520).
  GTP => (8S)-3',8-Cyclo-7,8-dihydroguanosine 5'-triphosphate. GTP + S-Adenosyl-L-methionine + Reduced acceptor <=> (8S)-3',8-Cyclo-7,8-dihydroguanosine 5'-triphosphate + 5'-Deoxyadenosine + L-Methionine + Acceptor (R09394, EC 4.1.99.22). Catalysed by GTP 3',8-cyclase: moaA (KHQ08_08310).
  (8S)-3',8-Cyclo-7,8-dihydroguanosine 5'-triphosphate => Precursor Z. (8S)-3',8-Cyclo-7,8-dihydroguanosine 5'-triphosphate + H2O <=> Precursor Z + Diphosphate (R11372, EC 4.6.1.17). Catalysed by cyclic pyranopterin monophosphate synthase: moaC (KHQ08_08075).
  Molybdopterin => Adenylated molybdopterin. ATP + Molybdopterin <=> Diphosphate + Adenylated molybdopterin (R09726, EC 2.7.7.75). Catalysed by molybdopterin adenylyltransferase: moaB (KHQ08_04795).
  7,8-Dihydroneopterin => 7,8-Dihydroxanthopterin. 7,8-Dihydroneopterin + Oxygen <=> 7,8-Dihydroxanthopterin + Formate + Glycolaldehyde (R11037, EC 1.13.11.81). Catalysed by 7,8-dihydroneopterin aldolase/epimerase/oxygenase: folB.
  7,8-Dihydroneopterin <=> 7,8-Dihydromonapterin (R11073, EC 5.1.99.8). Catalysed by 7,8-dihydroneopterin aldolase/epimerase/oxygenase: folB.
  Molybdoenzyme molybdenum cofactor => Guanylyl molybdenum cofactor. Molybdoenzyme molybdenum cofactor + GTP <=> Guanylyl molybdenum cofactor + Diphosphate (R11581, EC 2.7.7.77). Catalysed by molybdenum cofactor guanylyltransferase: mobA (KHQ08_08300).
  Chorismate => 4-Amino-4-deoxychorismate. Chorismate + L-Glutamine <=> 4-Amino-4-deoxychorismate + L-Glutamate (R01716, EC 2.6.1.85). Catalysed by para-aminobenzoate synthetase component I: KHQ08_13195.

This pathway is Folate biosynthesis - Pseudochrobactrum algeriensis.
KEGG pathway pscq00790
Class: Metabolism > Metabolism of cofactors and vitamins
